A KEGG organism pathway
Organism: Baekduia soli (Prokaryotes > Bacteria > Actinomycetota > Baekduia)
Projected from a reference pathway through KEGG orthologs, so not all of it need apply to this organism.

[Reaction sequence 1 (genes listed for only part of it)]
Step 1: Sulfur-carrier protein => Adenylyl-[sulfur-carrier protein]. Reaction R07459. No gene is listed for this step.
Step 2: Adenylyl-[sulfur-carrier protein] => Thiocarboxy-[sulfur-carrier protein]. Reaction R07461. No gene is listed for this step.
Step 3: New starting compound: Glycine => Iminoglycine. Glycine + Oxygen <=> Iminoglycine + Hydrogen peroxide (R07463, EC 1.4.3.19). Catalysed by glycine oxidase: thiO (FSW04_04680).
Step 4: 1-Deoxy-D-xylulose 5-phosphate + Iminoglycine + Thiocarboxy-[sulfur-carrier protein] => 2-[(2R,5Z)-2-Carboxy-4-methylthiazol-5(2H)-ylidene]ethyl phosphate. 1-Deoxy-D-xylulose 5-phosphate + Iminoglycine + Thiocarboxy-[sulfur-carrier protein] <=> 2-[(2R,5Z)-2-Carboxy-4-methylthiazol-5(2H)-ylidene]ethyl phosphate + Sulfur-carrier protein + 2 H2O (R10247, EC 2.8.1.10). Catalysed by thiazole synthase: FSW04_04690.
Step 5: 2-[(2R,5Z)-2-Carboxy-4-methylthiazol-5(2H)-ylidene]ethyl phosphate => 2-(2-Carboxy-4-methylthiazol-5-yl)ethyl phosphate. Reaction R09977. No gene is listed for this step.
Step 6: New starting compound: Aminoimidazole ribotide => 4-Amino-2-methyl-5-(phosphooxymethyl)pyrimidine. Aminoimidazole ribotide + S-Adenosyl-L-methionine <=> 4-Amino-2-methyl-5-(phosphooxymethyl)pyrimidine + 5'-Deoxyadenosine + L-Methionine + Formate + CO (R03472, EC 4.1.99.17). Catalysed by phosphomethylpyrimidine synthase: thiC (FSW04_07460), thiC (FSW04_13970).
Step 7: 4-Amino-2-methyl-5-(phosphooxymethyl)pyrimidine => 4-Amino-5-hydroxymethyl-2-methylpyrimidine diphosphate. Reaction R04509. No gene is listed for this step.
Step 8: 4-Amino-5-hydroxymethyl-2-methylpyrimidine diphosphate + 2-(2-Carboxy-4-methylthiazol-5-yl)ethyl phosphate => Thiamin monophosphate. 4-Amino-5-hydroxymethyl-2-methylpyrimidine diphosphate + 2-(2-Carboxy-4-methylthiazol-5-yl)ethyl phosphate <=> Thiamin monophosphate + Diphosphate + CO2 (R10712, EC 2.5.1.3). Catalysed by thiamine-phosphate pyrophosphorylase: thiE (FSW04_04675).
Step 9: Thiamin monophosphate => Thiamin diphosphate. ATP + Thiamin monophosphate <=> ADP + Thiamin diphosphate (R00617, EC 2.7.4.16). Catalysed by thiamine-monophosphate kinase: thiL (FSW04_03395).

[Further reactions]
* 4-Amino-5-hydroxymethyl-2-methylpyrimidine diphosphate + 4-Methyl-5-(2-phosphooxyethyl)thiazole => Thiamin monophosphate. 4-Amino-5-hydroxymethyl-2-methylpyrimidine diphosphate + 4-Methyl-5-(2-phosphooxyethyl)thiazole <=> Diphosphate + Thiamin monophosphate (R03223, EC 2.5.1.3). Catalysed by thiamine-phosphate pyrophosphorylase: thiE.
* Thiamin diphosphate => Thiamin triphosphate. Thiamin diphosphate + ADP <=> Thiamin triphosphate + AMP (R11319, EC 2.7.4.3). Catalysed by adenylate kinase: FSW04_23640.
* D-Glyceraldehyde 3-phosphate + Pyruvate => 1-Deoxy-D-xylulose 5-phosphate. Pyruvate + D-Glyceraldehyde 3-phosphate <=> 1-Deoxy-D-xylulose 5-phosphate + CO2 (R05636, EC 2.2.1.7). Catalysed by 1-deoxy-D-xylulose-5-phosphate synthase: dxs (FSW04_17865).

Name of this pathway: Thiamine metabolism - Baekduia soli
KEGG pathway bsol00730
Class: Metabolism > Metabolism of cofactors and vitamins
